One subsystem of EMBL GEMs Halocynthiibacter namhaensis RA2 3, a genome-scale metabolic model of Halocynthiibacter namhaensis RA2 3: 11 reactions and 12 genes.
The model file names no subsystems; reactions are grouped by the subsystem or pathway that their identifiers have in BiGG, VMH, KEGG or MetaCyc, so a group may be only a fragment of its pathway.

- L-Alanine + Glyoxylate <=> Glycine + Pyruvate in the cytosol. Alanine glyoxylate aminotransferase  irreversible (EC 2.6.1.44), encoded by WP_039018986.1.
- L-Serine + 5,6,7,8-Tetrahydrofolate <=> Glycine + H2O + 5,10-Methylenetetrahydrofolate in the cytosol. Glycine hydroxymethyltransferase, reversible (EC 2.1.2.1), encoded by WP_039017472.1 or WP_039017908.1.
- Acetyl-CoA + Glycine <=> L-2-Amino-3-oxobutanoate + Coenzyme A in the cytosol. Glycine C-acetyltransferase (EC 2.3.1.37), encoded by WP_039018298.1.
- Nicotinamide adenine dinucleotide phosphate + D-Serine <=> 2-Aminomalonate semialdehyde + H+ + Nicotinamide adenine dinucleotide phosphate - reduced in the cytosol. D-serine dehydrogenase, encoded by WP_039019857.1.
- Nicotinamide adenine dinucleotide phosphate + L-Serine <=> 2-Aminomalonate semialdehyde + H+ + Nicotinamide adenine dinucleotide phosphate - reduced in the cytosol. L-serine dehydrogenase (EC 1.1.1.276), encoded by WP_039019857.1.
- ATP + (R)-Glycerate => D-Glycerate 2-phosphate + ADP + H+ in the cytosol. Glycerate kinase (EC 2.7.1.31), encoded by WP_039017424.1.
- 3-Phospho-D-glycerate + Nicotinamide adenine dinucleotide => 3-Phosphohydroxypyruvate + H+ + Nicotinamide adenine dinucleotide - reduced in the cytosol. Phosphoglycerate dehydrogenase (EC 1.1.1.95), encoded by WP_039018515.1.
- 3-Phosphohydroxypyruvate + L-Glutamate => 2-Oxoglutarate + O-Phospho-L-serine in the cytosol. Phosphoserine transaminase (EC 2.6.1.52), encoded by WP_039018516.1.
- H2O + O-Phospho-L-serine => Phosphate + L-Serine in the cytosol. Phosphoserine phosphatase (L-serine) (EC 3.1.3.3), encoded by WP_039018517.1.
- L-Serine => Ammonium + Pyruvate in the cytosol. L-serine deaminase (EC 4.3.1.19), encoded by WP_039017845.1 or WP_039020028.1.
- Nicotinamide adenine dinucleotide + L-Threonine => L-2-Amino-3-oxobutanoate + H+ + Nicotinamide adenine dinucleotide - reduced in the cytosol. L-threonine dehydrogenase (EC 1.1.1.103), encoded by WP_039018250.1.

Genes: WP_039018986.1, WP_039019857.1, WP_039017472.1, WP_039017908.1, WP_039018298.1, WP_039017424.1, WP_039018515.1, WP_039018516.1, WP_039018517.1, WP_039017845.1, WP_039020028.1, WP_039018250.1

Subsystem: Glycine and Serine Metabolism